A KEGG organism pathway
Organism: Rhizobium croatiense (Prokaryotes > Bacteria > Alphaproteobacteria > Rhizobium)
The steps and any description are KEGG's general ones. This genome's genes are matched to them by orthology.

Genes
  nth (PYR68_16950): endonuclease III [K10773; EC 3.2.2.-, 4.2.99.18]
  ung (PYR68_14595): uracil-DNA glycosylase [K03648; EC 3.2.2.27]
  mutY (PYR68_03205): A/G-specific adenine glycosylase [K03575; EC 3.2.2.31]
  PYR68_15165: DNA-3-methyladenine glycosylase [K03652; EC 3.2.2.21]
  mutM (PYR68_21510): bifunctional DNA-formamidopyrimidine glycosylase/DNA-(apurinic or apyrimidinic site) lyase [K10563; EC 3.2.2.23, 4.2.99.18]
  PYR68_17805: DNA-3-methyladenine glycosylase [K01247; EC 3.2.2.21]
  PYR68_02330: DNA-3-methyladenine glycosylase I [K01246; EC 3.2.2.20]
  PYR68_04935: uracil-DNA glycosylase [K21929; EC 3.2.2.27]
  PYR68_13265: UdgX family uracil-DNA binding protein [K21929; EC 3.2.2.27]
  xth (PYR68_06980): exodeoxyribonuclease III [K01142; EC 3.1.11.2]
  xth (PYR68_07435): exodeoxyribonuclease III [K01142; EC 3.1.11.2]
  PYR68_18845: exodeoxyribonuclease III [K01142; EC 3.1.11.2]
  polA (PYR68_20515): DNA polymerase I [K02335; EC 2.7.7.7]
  recJ (PYR68_07770): single-stranded-DNA-specific exonuclease RecJ [K07462; EC 3.1.-.-]
  ligA (PYR68_12620): NAD-dependent DNA ligase LigA [K01972; EC 6.5.1.2]

The pathway described above: Base excision repair - Rhizobium croatiense
KEGG pathway rct03410
Class: Genetic Information Processing > Replication and repair

Base excision repair (BER) is the predominant DNA damage repair pathway for the processing of small base lesions, derived from oxidation and alkylation damages. BER is normally defined as DNA repair initiated by lesion-specific DNA glycosylases and completed by either of the two sub-pathways: short-patch BER where only one nucleotide is replaced and long-patch BER where 2-13 nucleotides are replaced. Each sub-pathway of BER relies on the formation of protein complexes that assemble at the site of the DNA lesion and facilitate repair in a coordinated fashion. This process of complex formation appears to provide an increase in specificity and efficiency to the BER pathway, thereby facilitating the maintenance of genome integrity by preventing the accumulation of highly toxic repair intermediates.
